One subsystem of EMBL GEMs Rubrivivax gelatinosus IL144, a genome-scale metabolic model of Rubrivivax gelatinosus IL144: 5 reactions and 2 genes.
The model file names no subsystems; reactions are grouped by the subsystem or pathway that their identifiers have in BiGG, VMH, KEGG or MetaCyc, so a group may be only a fragment of its pathway.

1. Protocatechuate 3 4 dioxygenase, EC 1.13.11.3
   O2 + 3,4-Dihydroxybenzoate -> 2 H+ + Cis,cis-Butadiene-1,2,4-tricarboxylate  (cytosol)

2. MUCCY kt, EC 5.5.1.2
   H+ + Cis,cis-Butadiene-1,2,4-tricarboxylate -> 4-Carboxymuconolactone  (cytosol)

3. 4CMLCL kt, EC 4.1.1.44
   H+ + 4-Carboxymuconolactone -> CO2 + 5-Oxo-4,5-dihydrofuran-2-acetate  (cytosol)
   Genes: WP_014426857.1

4. 3-oxoadipate enol-lactone hydrolase, EC 3.1.1.24
   H2O + 5-Oxo-4,5-dihydrofuran-2-acetate -> H+ + 3-Oxoadipate  (cytosol)
   Genes: WP_014428841.1

5. 3-oxoadipate CoA-transferase, EC 2.8.3.6
   Succinyl-CoA + 3-Oxoadipate -> 3-Oxoadipyl-CoA + Succinate  (cytosol)

Genes: WP_014426857.1, WP_014428841.1

Subsystem: Aromatic Compounds Degradation, B Ketoadipate pathway